699240.12 (emmamglass/PATHGENN): genome-scale metabolic model of Candidatus Lachnocurva vaginae
File 699240.12.sbml in the GitHub repository emmamglass/PATHGENN.

The model has 555 reactions, 645 metabolites and 399 genes. Metabolites by compartment: cytosol 616, extracellular 29.
The model file names no subsystems; reactions are grouped by the subsystem or pathway that their identifiers have in BiGG, VMH, KEGG or MetaCyc, so a group may be only a fragment of its pathway.

Subsystems (reactions, genes):
- Exchange and demand reactions: 61, 0
- Purine metabolism: 54, 54
- Pyrimidine metabolism: 44, 35
- Reactions with no subsystem: 32, 71
- Transport: 24, 0
- Glycolysis / Gluconeogenesis: 19, 21
- Phenylalanine, tyrosine and tryptophan biosynthesis: 13, 10
- Alanine, aspartate and glutamate metabolism: 12, 16
- One carbon pool by folate: 12, 7
- Arginine and proline metabolism: 11, 9
- Porphyrin and chlorophyll metabolism: 11, 10
- Fatty acid biosynthesis: 11, 3
- Terpenoid backbone biosynthesis: 10, 9
- Fructose and mannose metabolism: 10, 20
- Nicotinate and nicotinamide metabolism: 10, 9
- Phenylalanine metabolism: 10, 10
- Galactose metabolism: 10, 7
- Pentose phosphate pathway: 9, 16
- Cysteine and methionine metabolism: 9, 20
- Drug metabolism - other enzymes: 9, 11
- Starch and sucrose metabolism: 9, 9
- Folate biosynthesis: 8, 4
- Amino sugar and nucleotide sugar metabolism: 8, 8
- Pantothenate and CoA biosynthesis: 7, 6
- Peptidoglycan biosynthesis: 7, 7
- Ubiquinone and other terpenoid-quinone biosynthesis: 7, 3
- Pyruvate metabolism: 6, 8
- Glycerophospholipid metabolism: 6, 5
- Glycerolipid metabolism: 5, 6
- Selenocompound metabolism: 5, 14
- Thiamine metabolism: 5, 6
- Streptomycin biosynthesis: 5, 5
- Pentose and glucuronate interconversions: 4, 4
- Lysine biosynthesis: 4, 8
- Tryptophan metabolism: 4, 3
- Chloroalkane and chloroalkene degradation: 4, 4
- Glycine, serine and threonine metabolism: 4, 5
- Propanoate metabolism: 4, 5
- D-Glutamine and D-glutamate metabolism: 3, 4
- Nitrogen metabolism: 3, 5
- Ascorbate and aldarate metabolism: 3, 9
- D-Alanine metabolism: 3, 6
- Methane metabolism: 3, 3
- Drug metabolism - cytochrome P450: 3, 1
- Vitamin B6 metabolism: 3, 1
- Riboflavin metabolism: 3, 6
- Glutathione metabolism: 2, 1
- Carbon fixation in photosynthetic organisms: 2, 5
- Fatty Acid Degradation: 2, 3
- beta-Alanine metabolism: 2, 2
- Naphthalene degradation: 2, 2
- Tyrosine metabolism: 2, 3
- Phenylpropanoid biosynthesis: 2, 2
- Taurine and hypotaurine metabolism: 2, 2
- Aminobenzoate degradation: 2, 2
- Butirosin and neomycin biosynthesis: 2, 2
- Cyanoamino acid metabolism: 2, 1
- Citrate cycle (TCA cycle): 2, 1
- N-Glycan biosynthesis: 1, 2
- Biosynthesis of ansamycins: 1, 4
- Histidine metabolism: 1, 1
- Valine, leucine and isoleucine degradation: 1, 1
- Limonene and pinene degradation: 1, 1
- molybdenum cofactor biosynthesis: 1, 3
- Valine, leucine and isoleucine biosynthesis: 1, 2
- glycerol degradation V: 1, 1
- S-methyl-5'-thioadenosine degradation III: 1, 1
- Metabolism of xenobiotics by cytochrome P450: 1, 1
- Retinol metabolism: 1, 1
- Glyoxylate and dicarboxylate metabolism: 1, 1
- Styrene degradation: 1, 1
- lactose degradation II: 1, 1
- Sphingolipid metabolism: 1, 1
- Sulfur metabolism: 1, 2
- Inositol phosphate metabolism: 1, 1
- Biosynthesis of unsaturated fatty acids: 1, 1
- citrate lyase activation: 1, 1
- Penicillin and cephalosporin biosynthesis: 1, 1
- 4-hydroxyphenylacetate degradation: 1, 1
- Butanoate metabolism: 1, 1
- C4 photosynthetic carbon assimilation cycle, NAD-ME type: 1, 0
- iron reduction and absorption: 1, 0

Biomass reaction Biomass Reaction: 0.4 Protein biosynthesis + 0.15 RNA transcription + 0.05 DNA replication + 0.05 Lipid + 0.2 Cell Wall polymer + 0.2 Cofactor Pool + 20 H2O + 20 ATP => Biomass + 20 ADP + 20 Phosphate